One subsystem of 28087.13 (emmamglass/ProbioticsAndWomensHealth), a genome-scale metabolic model of Legionella sainthelensi: 3 reactions and 1 gene.
The model file names no subsystems; reactions are grouped by the subsystem or pathway that their identifiers have in BiGG, VMH, KEGG or MetaCyc, so a group may be only a fragment of its pathway.

reaction | equation | compartment | EC | gene rule | PMID
(-)-Limonene,NADPH:oxygen oxidoreductase (6-hydroxylating) | Limonene + NADPH + O2 + H+ -> (-)-trans-Carveol + H2O + NADP | cytosol | 1.14.13.48 | ag:AAC25032 | -
Carveol Dehydrogenase | NADP + (-)-trans-Carveol <-> Carvol + NADPH + H+ | cytosol | 1.1.1.243 | ag:AAC25032 | -
(-)-Limonene,NADPH:oxygen oxidoreductase (7-hydroxylating) | NADPH + O2 + H+ + Limonene -> Perillyl alcohol + H2O + NADP | cytosol | 1.14.13.49 | ag:AAC25032 | -

Subsystem: Monoterpenoid biosynthesis